Pathway: Pentose and glucuronate interconversions - Litorilituus sediminis
KEGG pathway lsd00040
Organism: Litorilituus sediminis (Prokaryotes > Bacteria > other Gammaproteobacteria > Litorilituus)
Projected from a reference pathway through KEGG orthologs, so not all of it need apply to this organism.
Only part of this genome's gene assignments is listed here.
Class: Metabolism > Carbohydrate metabolism

## Reactions
D-Glucose 1-phosphate => UDP-glucose. UTP + D-Glucose 1-phosphate <=> Diphosphate + UDP-glucose (R00289, EC 2.7.7.9). Catalysed by UTP--glucose-1-phosphate uridylyltransferase: galU (EMK97_10715).
2,5-Dioxopentanoate => 2-Oxoglutarate. 2,5-Dioxopentanoate + NADP+ + H2O <=> 2-Oxoglutarate + NADPH + H+ (R00264, EC 1.2.1.26). Catalysed by 2,5-dioxopentanoate dehydrogenase: EMK97_07580.
D-Ribulose 5-phosphate <=> D-Xylulose 5-phosphate (R01529, EC 5.1.3.1). Catalysed by ribulose-phosphate 3-epimerase: EMK97_09105.
